A KEGG organism pathway
Organism: Radiobacillus kanasensis (Prokaryotes > Bacteria > Bacilli > Radiobacillus)
The steps and any description are KEGG's general ones. This genome's genes are matched to them by orthology.

[Interactions and regulation (reference wiring, genes placed by orthology)]
- ptsP activates KO561_13460 [ptsH]/KO561_14740 [ptsH]/KO561_14815 [ptsH] by phosphorylation.
- KO561_13460 [ptsH]/KO561_14740 [ptsH]/KO561_14815 [ptsH] activates KO561_03265 [crr], nagE/KO561_02570 [nagE], KO561_19050 [bglF], the complex of treP + KO561_03265 [crr], the complex of celB/KO561_01170 [celB] + KO561_01180 [celA]/KO561_18535 [celA] + KO561_01175 [celC]/KO561_18525 [celC], KO561_18615 [cmtB]/KO561_18625 [mtlA], the complex of KO561_15575 [srlE] + KO561_15580 [srlA], the complex of KO561_01060 [gatB]/KO561_15555 [gatB] + KO561_01065 [gatC]/KO561_15550 [gatC] + KO561_01055 [gatA]/KO561_15560 [gatA], the complex of KO561_02705 [ulaA] + KO561_02700 [ulaB] and ptsG by phosphorylation.
- KO561_03265 [crr] is linked to D-Glucose 6-phosphate (relation type not given).
- ptsG is linked to D-Glucose 6-phosphate (relation type not given).
- nagE/KO561_02570 [nagE] is linked to N-Acetyl-D-glucosamine 6-phosphate (relation type not given).
- KO561_03265 [crr] is linked to Maltose 6'-phosphate/D-Glucose 6-phosphate (relation type not given).
- KO561_19050 [bglF] is linked to Arbutin 6-phosphate/Salicin 6-phosphate (relation type not given).
- KO561_03265 [crr] is linked to Arbutin 6-phosphate/Salicin 6-phosphate/6-Phospho-beta-D-glucosyl-(1,4)-D-glucose (relation type not given).
- KO561_03265 [crr] is linked to N-Acetylmuramic acid 6-phosphate (relation type not given).
- The complex of treP + KO561_03265 [crr] is linked to alpha,alpha'-Trehalose 6-phosphate (relation type not given).
- The complex of KO561_01060 [gatB]/KO561_15555 [gatB] + KO561_01065 [gatC]/KO561_15550 [gatC] + KO561_01055 [gatA]/KO561_15560 [gatA] is linked to Galactitol 1-phosphate (relation type not given).
- The complex of KO561_15575 [srlE] + KO561_15580 [srlA] is linked to Sorbitol 6-phosphate (relation type not given).
- KO561_18615 [cmtB]/KO561_18625 [mtlA] is linked to D-Mannitol 1-phosphate (relation type not given).
- The complex of KO561_02705 [ulaA] + KO561_02700 [ulaB] is linked to L-Ascorbate 6-phosphate (relation type not given).
- The complex of celB/KO561_01170 [celB] + KO561_01180 [celA]/KO561_18535 [celA] + KO561_01175 [celC]/KO561_18525 [celC] is linked to N,N'-Diacetylchitobiose 6'-phosphate/6-Phospho-beta-D-glucosyl-(1,4)-D-glucose (relation type not given).
- KO561_13460 [ptsH]/KO561_14740 [ptsH]/KO561_14815 [ptsH] activates KO561_15720 [fruA] by phosphorylation.
- D-Glucose is linked to KO561_03265 [crr] (relation type not given).
- pfkB is linked to beta-D-Fructose 1,6-bisphosphate (relation type not given).
- N-Acetyl-D-glucosamine is linked to nagE/KO561_02570 [nagE] (relation type not given).
- Maltose/D-Glucose is linked to KO561_03265 [crr] (relation type not given).
- D-Glucose/D-Glucoside is linked to ptsG (relation type not given).
- Arbutin/Salicin is linked to KO561_19050 [bglF] (relation type not given).
- Arbutin/Salicin/Cellobiose is linked to KO561_03265 [crr] (relation type not given).
- alpha,alpha-Trehalose is linked to the complex of treP + KO561_03265 [crr] (relation type not given).
- N-Acetylmuramate is linked to KO561_03265 [crr] (relation type not given).
- D-Sorbitol is linked to the complex of KO561_15575 [srlE] + KO561_15580 [srlA] (relation type not given).
- Galactitol is linked to the complex of KO561_01060 [gatB]/KO561_15555 [gatB] + KO561_01065 [gatC]/KO561_15550 [gatC] + KO561_01055 [gatA]/KO561_15560 [gatA] (relation type not given).
- Mannitol is linked to KO561_18615 [cmtB]/KO561_18625 [mtlA] (relation type not given).
- Ascorbate is linked to the complex of KO561_02705 [ulaA] + KO561_02700 [ulaB] (relation type not given).
- Cellobiose/Chitobiose is linked to the complex of celB/KO561_01170 [celB] + KO561_01180 [celA]/KO561_18535 [celA] + KO561_01175 [celC]/KO561_18525 [celC] (relation type not given).

[Genes]
- ptsP (KO561_14820): phosphoenolpyruvate--protein phosphotransferase [K08483; EC 2.7.3.9]
- KO561_13460: phosphocarrier protein HPr [K02784]
- KO561_14740: HPr family phosphocarrier protein [K02784]
- KO561_14815: phosphocarrier protein HPr [K02784]
- ptsG (KO561_20220): glucose-specific PTS transporter subunit IIBC [K20118; EC 2.7.1.199]
- KO561_03265: PTS glucose transporter subunit IIA [K02777; EC 2.7.1.-]
- KO561_02570: PTS transporter subunit EIIC [K02804; EC 2.7.1.193]
- nagE (KO561_07650): N-acetylglucosamine-specific PTS transporter subunit IIBC [K02804; EC 2.7.1.193]
- KO561_19050: beta-glucoside-specific PTS transporter subunit IIABC [K02757; EC 2.7.1.-]
- treP (KO561_01190): PTS system trehalose-specific EIIBC component [K02819; EC 2.7.1.201]
- KO561_18615: PTS sugar transporter subunit IIA [K02798; EC 2.7.1.197]
- KO561_18625: PTS mannitol transporter subunit IICB [K02800; EC 2.7.1.197]
- KO561_01175: PTS lactose/cellobiose transporter subunit IIA [K02759; EC 2.7.1.196, 2.7.1.205]
- KO561_18525: PTS lactose/cellobiose transporter subunit IIA [K02759; EC 2.7.1.196, 2.7.1.205]
- KO561_01180: PTS sugar transporter subunit IIB [K02760; EC 2.7.1.196, 2.7.1.205]
- KO561_18535: PTS sugar transporter subunit IIB [K02760; EC 2.7.1.196, 2.7.1.205]
- KO561_01170: PTS sugar transporter subunit IIC [K02761]
- celB (KO561_18530): PTS cellobiose transporter subunit IIC [K02761]
- KO561_15575: PTS glucitol/sorbitol transporter subunit IIB [K02782; EC 2.7.1.198]
- KO561_15580: PTS glucitol/sorbitol transporter subunit IIC [K02783]
- KO561_01055: PTS sugar transporter subunit IIA [K02773; EC 2.7.1.200]
- KO561_15560: PTS sugar transporter subunit IIA [K02773; EC 2.7.1.200]
- KO561_01060: PTS sugar transporter subunit IIB [K02774; EC 2.7.1.200]
- KO561_15555: PTS sugar transporter subunit IIB [K02774; EC 2.7.1.200]
- KO561_01065: galactitol-specific PTS transporter subunit IIC [K02775]
- KO561_15550: PTS galactitol transporter subunit IIC [K02775]
- KO561_02700: PTS sugar transporter subunit IIB [K02822; EC 2.7.1.194]
- KO561_02705: PTS ascorbate transporter subunit IIC [K03475]
- KO561_15720: fructose-specific PTS transporter subunit EIIC [K02770; EC 2.7.1.202]
- pfkB (KO561_14810): 1-phosphofructokinase [K00882; EC 2.7.1.56]

Name of this pathway: Phosphotransferase system (PTS) - Radiobacillus kanasensis
KEGG pathway rax02060
Class: Environmental Information Processing > Membrane transport
